AGORA2 Eggerthella lenta 1160AFAA: Folate metabolism
Organism: Eggerthella lenta 1160AFAA
21 reactions and 22 genes.

- 5-formyltetrahydrofolate(2-) + L-glutamate <=> proton + N-Formyl-L-glutamate + 5,6,7,8-Tetrahydrofolate in the cytosol. 5-Formyltetrahydrofolate:L-glutamate N-formiminotransferase, encoded by Eggerthella_lenta_1160AFAABroad.CDS.1434 or Eggerthella_lenta_1160AFAABroad.CDS.1434_CDS.
- ATP + L-glutamate + 5,6,7,8-Tetrahydrofolate => ADP + proton + hydrogenphosphate + Tetrahydrofolyl-[Glu](2) in the cytosol. TetrahydrofolateL-glutamate gamma-ligase (ADP-forming) (EC 6.3.2.17), encoded by (Eggerthella_lenta_1160AFAABroad.CDS.2014_CDS or Eggerthella_lenta_1160AFAABroad.CDS.2014) and (Eggerthella_lenta_1160AFAABroad.CDS.2014 or Eggerthella_lenta_1160AFAABroad.CDS.2014_CDS).
- ATP + Formate + 5,6,7,8-Tetrahydrofolate => 10-Formyltetrahydrofolate + ADP + hydrogenphosphate in the cytosol. Formate-Tetrahydrofolate Ligase (EC 6.3.2.17), encoded by Eggerthella_lenta_1160AFAABroad.CDS.1017 or Eggerthella_lenta_1160AFAABroad.CDS.1017_CDS.
- 10-Formyltetrahydrofolate + ATP + 4 L-glutamate => 10-formyltetrahydrofolate-[Glu](5) + ADP + 3 Water + proton + hydrogenphosphate in the cytosol. Folylpolyglutamate Synthetase (10Fthf) (EC 6.3.2.17), encoded by (Eggerthella_lenta_1160AFAABroad.CDS.2014_CDS or Eggerthella_lenta_1160AFAABroad.CDS.2014) and (Eggerthella_lenta_1160AFAABroad.CDS.2014_CDS or Eggerthella_lenta_1160AFAABroad.CDS.2014).
- Water + 5,10-Methenyltetrahydrofolate <=> 10-Formyltetrahydrofolate + proton in the cytosol. Methenyltetrahydrofolate Cyclohydrolase (EC 3.5.4.9), encoded by (Eggerthella_lenta_1160AFAABroad.CDS.1017 or Eggerthella_lenta_1160AFAABroad.CDS.1017_CDS) or ((Eggerthella_lenta_1160AFAABroad.CDS.1021_CDS or Eggerthella_lenta_1160AFAABroad.CDS.1021) and (Eggerthella_lenta_1160AFAABroad.CDS.1021 or Eggerthella_lenta_1160AFAABroad.CDS.1021_CDS)).
- 5-Formiminotetrahydrofolate + L-glutamate <=> N-Formimidoyl-L-glutamate + proton + 5,6,7,8-Tetrahydrofolate in the cytosol. Glutamate formiminotransferase (EC 2.1.2.5) @ Glutamate formyltransferase, encoded by Eggerthella_lenta_1160AFAABroad.CDS.1434_CDS or Eggerthella_lenta_1160AFAABroad.CDS.1434.
- Glycine + Nicotinamide adenine dinucleotide + 5,6,7,8-Tetrahydrofolate => Carbon dioxide + 5,10-Methylenetetrahydrofolate + Nicotinamide adenine dinucleotide - reduced + Ammonium in the cytosol. Glycine Cleavage System (EC 2.1.2.10), encoded by Eggerthella_lenta_1160AFAABroad.CDS.2556 or Eggerthella_lenta_1160AFAABroad.CDS.2556_CDS.
- 5,10-Methylenetetrahydrofolate + Nicotinamide adenine dinucleotide phosphate <=> 5,10-Methenyltetrahydrofolate + Nicotinamide adenine dinucleotide phosphate - reduced in the cytosol. Methylenetetrahydrofolate Dehydrogenase (NADP) (EC 1.5.1.5), encoded by (Eggerthella_lenta_1160AFAABroad.CDS.1021_CDS or Eggerthella_lenta_1160AFAABroad.CDS.1021) and (Eggerthella_lenta_1160AFAABroad.CDS.1021 or Eggerthella_lenta_1160AFAABroad.CDS.1021_CDS).
- 5-formyltetrahydrofolate(2-) + proton <=> Water + 5,10-Methenyltetrahydrofolate in the cytosol. aminomethyltransferase, encoded by Eggerthella_lenta_1160AFAABroad.CDS.2556_CDS or Eggerthella_lenta_1160AFAABroad.CDS.2556.
- 5-Formiminotetrahydrofolate + 2 proton <=> 5,10-Methenyltetrahydrofolate + Ammonium in the cytosol. Formiminotetrahydrofolate Cyclodeaminase (Ec 4.3.1.4) (EC 3.2.1.18), encoded by Eggerthella_lenta_1160AFAABroad.CDS.1020 or Eggerthella_lenta_1160AFAABroad.CDS.1020_CDS.
- N2-Formyl-N1-(5-phospho-D-ribosyl)glycinamide + 2 proton + 5,6,7,8-Tetrahydrofolate <=> N1-(5-Phospho-D-ribosyl)glycinamide + Water + 5,10-Methenyltetrahydrofolate in the cytosol. rxn03005, encoded by Eggerthella_lenta_1160AFAABroad.CDS.2556 or Eggerthella_lenta_1160AFAABroad.CDS.2556_CDS.
- meso-2,6-Diaminoheptanedioate + Water + Nicotinamide adenine dinucleotide phosphate <=> proton + L-2-Amino-6-oxopimelate + Nicotinamide adenine dinucleotide phosphate - reduced + Ammonium in the cytosol. Meso-diaminopimelate D-dehydrogenase (EC 1.4.1.16), encoded by Eggerthella_lenta_1160AFAABroad.CDS.3102 or Eggerthella_lenta_1160AFAABroad.CDS.3102_CDS.
- 2-Amino-4-hydroxy-6-hydroxymethyl-7,8-dihydropteridine + 4-Aminobenzoate => Dihydropteroate + Water in the cytosol. dihydropteroate synthase (EC 2.5.1.15), encoded by Eggerthella_lenta_1160AFAABroad.CDS.981_CDS or Eggerthella_lenta_1160AFAABroad.CDS.981.
- ATP + Dihydropteroate + L-glutamate => ADP + 7,8-Dihydrofolate + proton + hydrogenphosphate in the cytosol. dihydrofolate synthase (EC 6.3.2.12), encoded by (Eggerthella_lenta_1160AFAABroad.CDS.2014_CDS or Eggerthella_lenta_1160AFAABroad.CDS.2014) and (Eggerthella_lenta_1160AFAABroad.CDS.2014 or Eggerthella_lenta_1160AFAABroad.CDS.2014_CDS).
- 2-Amino-4-hydroxy-6-hydroxymethyl-7,8-dihydropteridine diphosphate + 4-Aminobenzoate => Dihydropteroate + Diphosphate in the cytosol. dihydropteroate synthase (EC 2.5.1.15), encoded by Eggerthella_lenta_1160AFAABroad.CDS.981_CDS or Eggerthella_lenta_1160AFAABroad.CDS.981.
- Folate + proton + 2 Nicotinamide adenine dinucleotide phosphate - reduced => 2 Nicotinamide adenine dinucleotide phosphate + 5,6,7,8-Tetrahydrofolate in the cytosol. tetrahydrofolate NADP oxidoreductase, reversed (EC 1.5.1.3), no gene assigned.
- 5-formyltetrahydrofolate(2-) + ATP => ADP + 5,10-Methenyltetrahydrofolate + hydrogenphosphate in the cytosol. 5-Formethyltetrahydrofolate Cyclo-Ligase (EC 6.3.3.2), encoded by Eggerthella_lenta_1160AFAABroad.CDS.623_CDS or Eggerthella_lenta_1160AFAABroad.CDS.624 or Eggerthella_lenta_1160AFAABroad.CDS.624_CDS or Eggerthella_lenta_1160AFAABroad.CDS.623.
- GTP + Water => Formamidopyrimidine nucleoside triphosphate in the cytosol. GTP 7, 8-8, 9-Dihydrolase (EC 3.5.4.16), encoded by Eggerthella_lenta_1160AFAABroad.CDS.570 or Eggerthella_lenta_1160AFAABroad.CDS.570_CDS.
- Formamidopyrimidine nucleoside triphosphate + Water => 2,5-Diaminopyrimidine nucleoside triphosphate + Formate + proton in the cytosol. Formamidopyrimidine Nucleoside Triphosphate 7, 8-8, 9-Dihydrolase (EC 3.5.4.16), encoded by Eggerthella_lenta_1160AFAABroad.CDS.570_CDS or Eggerthella_lenta_1160AFAABroad.CDS.570.
- 2,5-Diaminopyrimidine nucleoside triphosphate => 2,5-Diamino-6-(5-triphosphoryl-3,4-trihydroxy-2-oxopentyl)- amino-4-oxopyrimidine in the cytosol. GTP 7, 8-8, 9-Dihydrolase (EC 3.5.4.16), encoded by Eggerthella_lenta_1160AFAABroad.CDS.570_CDS or Eggerthella_lenta_1160AFAABroad.CDS.570.
- 7,8-dihydroneopterin 3-triphosphate(4-) + Water => 2,5-Diamino-6-(5-triphosphoryl-3,4-trihydroxy-2-oxopentyl)- amino-4-oxopyrimidine in the cytosol. 2-Amino-4-Hydroxy-6- (Erythro-1, 2, 3-Trihydroxypropyl) Dihydropteridine Triphosphate 7, 8-8, 9-Dihydrolase (EC 3.5.4.16), encoded by Eggerthella_lenta_1160AFAABroad.CDS.570_CDS or Eggerthella_lenta_1160AFAABroad.CDS.570.

Genes: Eggerthella_lenta_1160AFAABroad.CDS.1434, Eggerthella_lenta_1160AFAABroad.CDS.1434_CDS, Eggerthella_lenta_1160AFAABroad.CDS.3102, Eggerthella_lenta_1160AFAABroad.CDS.3102_CDS, Eggerthella_lenta_1160AFAABroad.CDS.2014_CDS, Eggerthella_lenta_1160AFAABroad.CDS.2014, Eggerthella_lenta_1160AFAABroad.CDS.981_CDS, Eggerthella_lenta_1160AFAABroad.CDS.981, Eggerthella_lenta_1160AFAABroad.CDS.2556_CDS, Eggerthella_lenta_1160AFAABroad.CDS.2556, Eggerthella_lenta_1160AFAABroad.CDS.1020, Eggerthella_lenta_1160AFAABroad.CDS.1020_CDS, Eggerthella_lenta_1160AFAABroad.CDS.623_CDS, Eggerthella_lenta_1160AFAABroad.CDS.624, Eggerthella_lenta_1160AFAABroad.CDS.624_CDS, Eggerthella_lenta_1160AFAABroad.CDS.623, Eggerthella_lenta_1160AFAABroad.CDS.1017, Eggerthella_lenta_1160AFAABroad.CDS.1017_CDS, Eggerthella_lenta_1160AFAABroad.CDS.1021_CDS, Eggerthella_lenta_1160AFAABroad.CDS.1021, Eggerthella_lenta_1160AFAABroad.CDS.570, Eggerthella_lenta_1160AFAABroad.CDS.570_CDS